# Ribosome - Spiroplasma phoeniceum
KEGG pathway sphh03010
Organism: Spiroplasma phoeniceum (Prokaryotes > Bacteria > Mycoplasmatota > Spiroplasma)
Projected from a reference pathway through KEGG orthologs, so not all of it need apply to this organism.
Class: Genetic Information Processing > Translation

## Genes
SDAV_001647: 30S ribosomal protein S2 [K02967]
SDAV_00838: 30S ribosomal protein S3 [K02982]
SDAV_001808: 30S ribosomal protein S4 [K02986]
SDAV_00827: 30S ribosomal protein S5 [K02988]
SDAV_001172: 30S ribosomal protein S6 [K02990]
SDAV_001140: 30S ribosomal protein S7 [K02992]
SDAV_00830: 30S ribosomal protein S8 [K02994]
SDAV_002175: 30S ribosomal protein S9 [K02996]
SDAV_00845: 30S ribosomal protein S10 [K02946]
SDAV_00821: 30S ribosomal protein S11 [K02948]
SDAV_001141: 30S ribosomal protein S12 [K02950]
SDAV_00822: 30S ribosomal protein S13 [K02952]
SDAV_00831: 30S ribosomal protein S14 [K02954]
SDAV_001585: 30S ribosomal protein S15 [K02956]
SDAV_00742: 30S ribosomal protein S16 [K02959]
SDAV_00835: 30S ribosomal protein S17 [K02961]
SDAV_001170: 30S ribosomal protein S18 [K02963]
SDAV_00840: 30S ribosomal protein S19 [K02965]
SDAV_00951: 30S ribosomal protein S20 [K02968]
SDAV_00361: 30S ribosomal protein S21 [K02970]
SDAV_002045: 50S ribosomal protein L1 [K02863]
SDAV_00841: 50S ribosomal protein L2 [K02886]
SDAV_00844: 50S ribosomal protein L3 [K02906]
SDAV_00843: 50S ribosomal protein L4 [K02926]
SDAV_00832: 50S ribosomal protein L5 [K02931]
SDAV_00829: 50S ribosomal protein L6 [K02933]
SDAV_002186: 50S ribosomal protein L7/L12 [K02935]
SDAV_00850: 50S ribosomal protein L9 [K02939]
SDAV_002187: 50S ribosomal protein L10 [K02864]
SDAV_002046: 50S ribosomal protein L11 [K02867]
SDAV_002176: 50S ribosomal protein L13 [K02871]
SDAV_00834: 50S ribosomal protein L14 [K02874]
SDAV_00826: 50S ribosomal protein L15 [K02876]
SDAV_00837: 50S ribosomal protein L16 [K02878]
SDAV_00819: 50S ribosomal protein L17 [K02879]
SDAV_00828: 50S ribosomal protein L18 [K02881]
SDAV_00738: 50S ribosomal protein L19 [K02884]
SDAV_001613: 50S ribosomal protein L20 [K02887]
SDAV_00545: 50S ribosomal protein L21 [K02888]
SDAV_00839: 50S ribosomal protein L22 [K02890]
SDAV_00842: 50S ribosomal protein L23 [K02892]
SDAV_00833: 50S ribosomal protein L24 [K02895]
SDAV_00543: 50S ribosomal protein L27 [K02899]
SDAV_001824: 50S ribosomal protein L28 [K02902]
SDAV_001160: 50S ribosomal protein L31 [K02909]
SDAV_001665: 50S ribosomal protein L32 [K02911]
SDAV_002246: 50S ribosomal protein L34 [K02914]
SDAV_001614: 50S ribosomal protein L35 [K02916]
SDAV_003003: 16S ribosomal RNA [K01977]
SDAV_003002: 23S ribosomal RNA [K01980]
SDAV_003001: 5S ribosomal RNA [K01985]
